NAD(+) biosynthesis in Aquicella lusitana

Class: Cofactor biosynthesis. Proteins placed by automatic annotation (unreviewed entries).

Sub-pathway: nicotinate D-ribonucleotide from nicotinate
Step 1 of 1: nicotinate phosphoribosyltransferase (EC 6.3.4.21). Genes: C8D86_10531 (A0A370GS42)
  5-phospho-alpha-D-ribose 1-diphosphate + nicotinate + ATP + H2O = nicotinate beta-D-ribonucleotide + ADP + phosphate + diphosphate [RHEA:36163]

Sub-pathway: deamido-NAD(+) from nicotinate D-ribonucleotide
Step 1 of 1: nicotinate-nucleotide adenylyltransferase (EC 2.7.7.18). Genes: nadD (C8D86_11225, A0A370GGA7)
  nicotinate beta-D-ribonucleotide + ATP + H(+) = deamido-NAD(+) + diphosphate [RHEA:22860]

Sub-pathway: NAD(+) from deamido-NAD(+) (L-Gln route)
Step 1 of 1: NAD(+) synthase (glutamine-hydrolyzing) (EC 6.3.5.1). Genes: nadE (C8D86_10177, A0A370GYR9)
  deamido-NAD(+) + L-glutamine + ATP + H2O = L-glutamate + AMP + diphosphate + NAD(+) + H(+) [RHEA:24384]
